Purine nucleoside salvage in Rhizobium mesoamericanum STM3625

Class: Purine metabolism. Proteins placed by automatic annotation (unreviewed entries).

Other members. Genes: xapA (BN77_1061, K0PRF0)
